Pseudomonas syringae isolate inb918

Carbohydrate-active enzymes of this genome, by CAZy family (locus or protein name [GenBank protein]).
Taxonomy ID: 317
Lineage: cellular organisms; Bacteria; Pseudomonadati; Pseudomonadota; Gammaproteobacteria; Pseudomonadales; Pseudomonadaceae; Pseudomonas; group; Pseudomonas syringae group genomosp. 1; Pseudomonas syringae
Glycoside Hydrolases (GH) in 32 proteins; GlycosylTransferases (GT) in 53 proteins; Polysaccharide Lyases (PL) in 2 proteins; Carbohydrate Esterases (CE) in 4 proteins; Auxiliary Activitys (AA) in 1 proteins; Carbohydrate-Binding Modules (CBM) in 8 proteins

GH3 (2): CT157_06925 [AZV25740.1]; CT157_19580 [AZV28121.1]
GH13 (3): CT157_13620 [AZV27001.1]; CT157_13560 [AZV26990.1]; CT157_13565 (TreS) [AZV26991.1]
GH15 (1): CT157_09650 [AZV26262.1]
GH16 (1): CT157_15080 [AZV27271.1]
GH17 (1): CT157_08425 [AZV26034.1]
GH17+GT2 (1): CT157_05850 [AZV25536.1]
GH18 (1): CT157_18055 [AZV27832.1]
GH19 (1): CT157_06280 [AZV25620.1]
GH23 (4): CT157_05380 [AZV25445.1]; CT157_19650 [AZV28134.1]; CT157_10420 [AZV26404.1]; CT157_20445 [AZV28281.1]
GH23+CBM50+CBM50 (1): CT157_11505 [AZV26613.1]
GH50 (1): CT157_06575 [AZV25677.1]
GH73 (1): CT157_07960 [AZV25943.1]
GH77 (1): CT157_13625 (MalQ) [AZV27002.1]
GH102 (1): CT157_26860 [AZV29492.1]
GH103 (2): CT157_25260 (MltB) [AZV29191.1]; CT157_25225 [AZV29184.1]
GH186 (2): CT157_01935 [AZV29941.1]; CT157_05595 (MdoD) [AZV25487.1]
GHnc (4): CT157_19460 [AZV28098.1]; CT157_14060 [AZV27084.1]; CT157_21040 [AZV28398.1]; CT157_25255 [AZV29190.1]
GT2 (13): CT157_15065 [AZV27268.1]; CT157_13590 [AZV26995.1]; CT157_00940 (PgaC) [AZV24625.1]; CT157_01940 [AZV24814.1]; CT157_10630 [AZV26444.1]; CT157_10635 [AZV26445.1]; CT157_20595 [AZV28310.1]; CT157_08020 [AZV25954.1]; CT157_02285 [AZV24880.1]; CT157_05175 [AZV25404.1]; CT157_15145 [AZV27282.1]; CT157_07315 [AZV25815.1]; CT157_02510 [AZV29943.1]
GT2+GT2+GTnc (1): CT157_07975 [AZV25946.1]
GT4 (16): CT157_20570 [AZV28306.1]; CT157_02505 [AZV24924.1]; CT157_07140 [AZV25782.1]; CT157_02455 [AZV24914.1]; CT157_04815 [AZV25336.1]; CT157_10645 [AZV26447.1]; CT157_19445 [AZV28095.1]; CT157_22530 [AZV28676.1]; CT157_15055 [AZV27266.1]; CT157_02490 [AZV24921.1]; CT157_15050 [AZV30019.1]; CT157_28945 [AZV29895.1]; CT157_28940 [AZV29894.1]; CT157_28975 [AZV29901.1]; CT157_28985 [AZV29903.1]; CT157_28980 [AZV29902.1]
GT5 (1): CT157_13635 [AZV27004.1]
GT9 (2): CT157_02445 (WaaF) [AZV24912.1]; CT157_02450 (WaaC) [AZV24913.1]
GT19 (1): CT157_05975 [AZV25561.1]
GT26 (1): CT157_15045 [AZV27265.1]
GT28 (1): CT157_23720 (MurG) [AZV28907.1]
GT30 (1): CT157_02575 [AZV24937.1]
GT35 (1): CT157_01815 [AZV24790.1]
GT44 (1): CT157_03220 [AZV25060.1]
GT51 (3): CT157_24355 (MrcB) [AZV29020.1]; CT157_02100 [AZV24845.1]; CT157_27180 [AZV29554.1]
GT83 (1): CT157_15160 [AZV27285.1]
GT104 (1): CT157_20345 [AZV28261.1]
GT119 (2): CT157_23725 (FtsW) [AZV28908.1]; CT157_25265 [AZV29192.1]
GT121 (2): CT157_02525 [AZV24927.1]; CT157_10640 [AZV26446.1]
GTnc (3): CT157_14110 [AZV27093.1]; CT157_20565 [AZV28305.1]; CT157_08045 (PseG) [AZV25959.1]
PL5 (1): CT157_05145 [AZV25399.1]
PL7 (1): CT157_26780 [AZV29476.1]
CE4 (1): CT157_08955 [AZV26129.1]
CE4+GH153 (1): CT157_00935 (PgaB) [AZV24624.1]
CE9 (1): CT157_05425 (NagA) [AZV25454.1]
CE11 (1): CT157_23690 [AZV28901.1]
AA10 (1): CT157_18060 [AZV27833.1]
CBM48+GH13 (3): CT157_13570 [AZV26992.1]; CT157_13630 (TreZ) [AZV27003.1]; CT157_13610 (GlgX) [AZV26999.1]
CBM50 (4): CT157_02745 [AZV24971.1]; CT157_06060 [AZV25578.1]; CT157_01465 [AZV24725.1]; CT157_00120 [AZV24472.1]